DNA replication - Fictibacillus arsenicus
KEGG pathway far03030
Organism: Fictibacillus arsenicus (Prokaryotes > Bacteria > Bacilli > Fictibacillus)
Projected from a reference pathway through KEGG orthologs, so not all of it need apply to this organism.
Class: Genetic Information Processing > Replication and repair

## Genes
- ABE41_005635: DNA polymerase III subunit epsilon [K02342; EC 2.7.7.7]
- ABE41_014355: DNA polymerase III subunit alpha [K02337; EC 2.7.7.7]
- polC (ABE41_009895): PolC-type DNA polymerase III [K03763; EC 2.7.7.7]
- ABE41_000095: DNA polymerase III subunit gamma/tau [K02343; EC 2.7.7.7]
- ABE41_000160: DNA polymerase III subunit delta' [K02341; EC 2.7.7.7]
- ABE41_013255: DNA polymerase III subunit delta [K02340; EC 2.7.7.7]
- ABE41_005545: DNA polymerase III subunit beta [K02338; EC 2.7.7.7]
- ABE41_020385: DNA polymerase III subunit beta [K02338; EC 2.7.7.7]
- ABE41_020255: replicative DNA helicase [K02314; EC 5.6.2.3]
- ABE41_013100: DNA primase [K02316; EC 2.7.7.101]
- ABE41_020290: single-stranded DNA-binding protein [K03111]
- rnhA (ABE41_010730): ribonuclease HI [K03469; EC 3.1.26.4]
- ABE41_010735: hypothetical protein [K03469; EC 3.1.26.4]
- ABE41_009615: ribonuclease HII [K03470; EC 3.1.26.4]
- ABE41_014130: ribonuclease HIII [K03471; EC 3.1.26.4]
- ABE41_014275: DNA polymerase I [K02335; EC 2.7.7.7]
- ligA (ABE41_001440): DNA ligase (NAD(+)) LigA [K01972; EC 6.5.1.2]
